A KEGG organism pathway
Organism: Litorimonas sp. RW-G-Af-16 (Prokaryotes > Bacteria > Alphaproteobacteria > Litorimonas)
Derived from the reference map by orthology, which does not show that the pathway is active here.
Only part of this genome's gene assignments is listed here.

Reactions:
- Orotate + 5-Phospho-alpha-D-ribose 1-diphosphate <=> Orotidine 5'-phosphate. Orotidine 5'-phosphate + Diphosphate <=> Orotate + 5-Phospho-alpha-D-ribose 1-diphosphate (R01870, EC 2.4.2.10). Catalysed by orotate phosphoribosyltransferase: pyrE (ACJ3XI_05060).
- dTMP => dTDP. ATP + dTMP <=> ADP + dTDP (R02094, EC 2.7.4.9). Catalysed by dTMP kinase: tmk (ACJ3XI_05535).
- dUMP => dUDP. ATP + dUMP <=> ADP + dUDP (R02098, EC 2.7.4.9). Catalysed by dTMP kinase: tmk.
- dTTP => dTMP. dTTP + H2O <=> dTMP + Diphosphate (R11323, EC 3.6.1.9). Catalysed by nucleoside triphosphate diphosphatase: mazG (ACJ3XI_04255).
- UTP => UMP. UTP + H2O <=> UMP + Diphosphate (R00662, EC 3.6.1.9). Catalysed by nucleoside triphosphate diphosphatase: mazG.
- CTP => CMP. CTP + H2O <=> CMP + Diphosphate (R00515, EC 3.6.1.9). Catalysed by nucleoside triphosphate diphosphatase: mazG.

This pathway is Pyrimidine metabolism - Litorimonas sp. RW-G-Af-16.
KEGG pathway lij00240
Class: Metabolism > Nucleotide metabolism
